Phytohormone action > strigolactone > biosynthesis > carotenoid cleavage dioxygenase (CCD8)
Triticum dicoccoides, MapMan bin assignment (PLAZA 5.0)

Identifier: 11.9.1.3
Parent bin: Phytohormone action > strigolactone > biosynthesis

Genes assigned to this bin (5):
LOC119271874 LOC119357533 TRIDC3AG008800 TRIDC3AG040750 TRIDC3BG045940
